A KEGG organism pathway
Organism: Methylocella silvestris (Prokaryotes > Bacteria > Alphaproteobacteria > Methylocella)
The steps and any description are KEGG's general ones. This genome's genes are matched to them by orthology.

[Reaction sequence 1]
(1) Pyruvate + Thiamin diphosphate => 2-(alpha-Hydroxyethyl)thiamine diphosphate. Pyruvate + Thiamin diphosphate <=> 2-(alpha-Hydroxyethyl)thiamine diphosphate + CO2 (R00014, EC 1.2.4.1). Catalysed by pyruvate dehydrogenase E1 component subunit alpha: Msil_0519; pyruvate dehydrogenase E1 component subunit beta: Msil_0520; pyruvate dehydrogenase E1 component: Msil_1639.
(2) 2-(alpha-Hydroxyethyl)thiamine diphosphate + Enzyme N6-(lipoyl)lysine <=> [Dihydrolipoyllysine-residue acetyltransferase] S-acetyldihydrolipoyllysine + Thiamin diphosphate (R03270, EC 1.2.4.1). Catalysed by pyruvate dehydrogenase E1 component subunit alpha: Msil_0519; pyruvate dehydrogenase E1 component subunit beta: Msil_0520; pyruvate dehydrogenase E1 component: Msil_1639.
(3) [Dihydrolipoyllysine-residue acetyltransferase] S-acetyldihydrolipoyllysine <=> Acetyl-CoA + Enzyme N6-(dihydrolipoyl)lysine. Acetyl-CoA + Enzyme N6-(dihydrolipoyl)lysine <=> CoA + [Dihydrolipoyllysine-residue acetyltransferase] S-acetyldihydrolipoyllysine (R02569, EC 2.3.1.12). Catalysed by pyruvate dehydrogenase E2 component (dihydrolipoyllysine-residue acetyltransferase): Msil_0521, Msil_3731.
  Alternative to steps 1-3: Pyruvate => Acetyl-CoA. Pyruvate + CoA + NAD+ <=> Acetyl-CoA + CO2 + NADH + H+ (R00209, EC 1.2.1.104). Catalysed by pyruvate dehydrogenase E1 component subunit alpha: Msil_0519; pyruvate dehydrogenase E1 component subunit beta: Msil_0520; pyruvate dehydrogenase E1 component: Msil_1639; dihydrolipoyl dehydrogenase: Msil_0522, Msil_2506; pyruvate dehydrogenase E2 component (dihydrolipoyllysine-residue acetyltransferase): Msil_0521, Msil_3731. Alternatively: 2 Reduced ferredoxin + Acetyl-CoA + CO2 + 2 H+ <=> 2 Oxidized ferredoxin + Pyruvate + CoA (R01196, EC 1.2.7.1). Catalysed by pyruvate-ferredoxin/flavodoxin oxidoreductase: Msil_2987. Alternatively: Pyruvate + CoA + Oxidized flavodoxin <=> Acetyl-CoA + CO2 + Reduced flavodoxin (R10866, EC 1.2.8.1). Catalysed by pyruvate-ferredoxin/flavodoxin oxidoreductase: Msil_2987.
(4) Enzyme N6-(dihydrolipoyl)lysine <=> Enzyme N6-(lipoyl)lysine. Enzyme N6-(dihydrolipoyl)lysine + NAD+ <=> Enzyme N6-(lipoyl)lysine + NADH + H+ (R07618, EC 1.8.1.4). Catalysed by dihydrolipoyl dehydrogenase: Msil_0522, Msil_2506.

[Reaction sequence 2]
(1) Acetyl-CoA <=> Acetyl phosphate. Acetyl-CoA + Orthophosphate <=> CoA + Acetyl phosphate (R00230, EC 2.3.1.8). Catalysed by phosphate acetyltransferase: Msil_2705.
(2) Acetyl phosphate <=> Acetate. ATP + Acetate <=> ADP + Acetyl phosphate (R00315, EC 2.7.2.1). Catalysed by acetate kinase: Msil_2978, Msil_2706.

[Reaction sequence 3]
(1) Phosphoenolpyruvate + CO2 => Oxaloacetate. Orthophosphate + Oxaloacetate <=> H2O + Phosphoenolpyruvate + CO2 (R00345, EC 4.1.1.31). Catalysed by phosphoenolpyruvate carboxylase: Msil_1819, Msil_1718.
(2) Oxaloacetate <=> (S)-Malate. (S)-Malate + NAD+ <=> Oxaloacetate + NADH + H+ (R00342, EC 1.1.1.37). Catalysed by malate dehydrogenase: Msil_2501.

[Reaction sequence 4]
(1) (S)-Malate <=> Pyruvate + CO2. (S)-Malate + NADP+ <=> Pyruvate + CO2 + NADPH + H+ (R00216, EC 1.1.1.40). Catalysed by malate dehydrogenase (oxaloacetate-decarboxylating)(NADP+): Msil_0083.
(2) Pyruvate <=> Phosphoenolpyruvate. ATP + Pyruvate + Orthophosphate <=> AMP + Phosphoenolpyruvate + Diphosphate (R00206, EC 2.7.9.1). Catalysed by pyruvate, orthophosphate dikinase: Msil_3442, Msil_0716, Msil_1615.

[Further reactions]
  Phosphoenolpyruvate => Pyruvate. ATP + Pyruvate <=> ADP + Phosphoenolpyruvate (R00200, EC 2.7.1.40). Catalysed by pyruvate kinase: Msil_3702.
  Acetyl phosphate => Acetate. Acetyl phosphate + H2O <=> Acetate + Orthophosphate (R00317, EC 3.6.1.7). Catalysed by acylphosphatase: Msil_0085, Msil_0883.
  Acetate <=> Acetyl adenylate. ATP + Acetate <=> Diphosphate + Acetyl adenylate (R00316, EC 6.2.1.1). Catalysed by acetyl-CoA synthetase: Msil_1226.
  Acetyl adenylate <=> Acetyl-CoA. Acetyl adenylate + CoA <=> AMP + Acetyl-CoA (R00236, EC 6.2.1.1). Catalysed by acetyl-CoA synthetase: Msil_1226.
  Acetyl-CoA => Acetoacetyl-CoA. 2 Acetyl-CoA <=> CoA + Acetoacetyl-CoA (R00238, EC 2.3.1.9). Catalysed by acetyl-CoA C-acetyltransferase: Msil_2996.
  Acetyl-CoA => (R)-2-Hydroxybutane-1,2,4-tricarboxylate. Acetyl-CoA + H2O + 2-Oxoglutarate <=> (R)-2-Hydroxybutane-1,2,4-tricarboxylate + CoA (R00271, EC 2.3.3.14). Catalysed by homocitrate synthase NifV: Msil_3619.
  Acetyl-CoA => (S)-Malate. (S)-Malate + CoA <=> Acetyl-CoA + H2O + Glyoxylate (R00472, EC 2.3.3.9). Catalysed by malate synthase: Msil_1325.
  Pyruvate => Oxaloacetate. ATP + Pyruvate + HCO3- <=> ADP + Orthophosphate + Oxaloacetate (R00344, EC 6.4.1.1). Catalysed by pyruvate carboxylase: Msil_1360.
  Pyruvate => Acetate. Pyruvate + Ubiquinone + H2O <=> Acetate + Ubiquinol + CO2 (R03145, EC 1.2.5.1). Catalysed by pyruvate dehydrogenase (quinone): Msil_2816, Msil_2187.
  Acetate <=> Acetyl-CoA. Succinyl-CoA + Acetate <=> Acetyl-CoA + Succinate (R10343, EC 2.8.3.18). Catalysed by succinyl-CoA:acetate CoA-transferase: Msil_3000.
  Acetyl-CoA => Malonyl-CoA. ATP + Acetyl-CoA + HCO3- <=> ADP + Orthophosphate + Malonyl-CoA (R00742, EC 6.4.1.2). Catalysed by acetyl-CoA carboxylase, biotin carboxylase subunit: Msil_3858; acetyl-CoA carboxylase carboxyl transferase subunit alpha: Msil_0167; acetyl-CoA carboxylase carboxyl transferase subunit beta: Msil_1403; acetyl-CoA carboxylase biotin carboxyl carrier protein: Msil_3859.
  Acetyl-CoA => alpha-Isopropylmalate. alpha-Isopropylmalate + CoA <=> Acetyl-CoA + 3-Methyl-2-oxobutanoic acid + H2O (R01213, EC 2.3.3.13). Catalysed by 2-isopropylmalate synthase: Msil_0137, Msil_0683.
  Oxaloacetate <=> Phosphoenolpyruvate. ATP + Oxaloacetate <=> ADP + Phosphoenolpyruvate + CO2 (R00341, EC 4.1.1.49). Catalysed by phosphoenolpyruvate carboxykinase (ATP): Msil_1375.
  Phosphoenolpyruvate => Pyruvate. Nucleoside triphosphate + Pyruvate <=> NDP + Phosphoenolpyruvate (R02320, EC 2.7.1.40). Catalysed by pyruvate kinase: Msil_3702.
  (S)-Malate <=> Fumarate. (S)-Malate <=> Fumarate + H2O (R01082, EC 4.2.1.2). Catalysed by fumarate hydratase, class I: Msil_0162; fumarate hydratase, class II: Msil_0283.
  Fumarate => Succinate. Quinone + Succinate <=> Hydroquinone + Fumarate (R02164, EC 1.3.5.1). Catalysed by succinate dehydrogenase flavoprotein subunit: Msil_1725; succinate dehydrogenase iron-sulfur subunit: Msil_1724; succinate dehydrogenase subunit C: Msil_1723; succinate dehydrogenase subunit D: Msil_1722.
  Ethanol <=> Acetaldehyde. Ethanol + NADP+ <=> Acetaldehyde + NADPH + H+ (R00746, EC 1.1.1.2). Catalysed by alcohol/geraniol dehydrogenase (NADP+): Msil_1987; alcohol dehydrogenase (NADP+): Msil_0202.
  Acetaldehyde <=> Acetyl-CoA. Acetaldehyde + CoA + NAD+ <=> Acetyl-CoA + NADH + H+ (R00228, EC 1.2.1.10). Catalysed by acetaldehyde dehydrogenase: Msil_1478.
  Acetaldehyde <=> Acetate. Acetaldehyde + NADP+ + H2O <=> Acetate + NADPH + H+ (R00711, EC 1.2.1.-). Catalysed by aldehyde dehydrogenase: Msil_2342.
  Ethanol <=> Acetaldehyde. Ethanol + NAD+ <=> Acetaldehyde + NADH + H+ (R00754, EC 1.1.1.1). Catalysed by alcohol dehydrogenase, propanol-preferring: Msil_2439, Msil_1821.
  (R)-S-Lactoylglutathione => (R)-Lactate. (R)-S-Lactoylglutathione + H2O <=> Glutathione + (R)-Lactate (R01736, EC 3.1.2.6). Catalysed by hydroxyacylglutathione hydrolase: Msil_1898.
  (R)-S-Lactoylglutathione <=> Methylglyoxal. (R)-S-Lactoylglutathione <=> Glutathione + Methylglyoxal (R02530, EC 4.4.1.5). Catalysed by lactoylglutathione lyase: Msil_0199, Msil_1643, Msil_3783.
  Ethanol <=> Acetaldehyde. Ethanol + 2 Ferricytochrome c <=> 2 Ferrocytochrome c + Acetaldehyde + 2 H+ (R05198, EC 1.1.2.8). Catalysed by alcohol dehydrogenase (cytochrome c): Msil_2867, Msil_3733.
  Ethanol <=> Acetaldehyde. Ethanol + 2 Ferricytochrome cL <=> Acetaldehyde + 2 Ferrocytochrome cL + 2 H+ (R09127, EC 1.1.2.7). Catalysed by methanol dehydrogenase (cytochrome c) subunit 1: Msil_0471; methanol dehydrogenase (cytochrome c) subunit 2: Msil_0474.

This pathway is Pyruvate metabolism - Methylocella silvestris.
KEGG pathway msl00620
Class: Metabolism > Carbohydrate metabolism

[Modules complete in this genome]
  Phosphate acetyltransferase-acetate kinase pathway, acetyl-CoA => acetate (M00579)
  CAM (Crassulacean acid metabolism), dark (M00168)
  Pyruvate oxidation, pyruvate => acetyl-CoA (M00307)
  CAM (Crassulacean acid metabolism), light (M00169)
